A KEGG organism pathway
Organism: Ochrobactrum sp. MT180101 (Prokaryotes > Bacteria > Alphaproteobacteria > Ochrobactrum)
Projected from a reference pathway through KEGG orthologs, so not all of it need apply to this organism.

## Reaction sequence 1
1) Acetyl-CoA <=> Acetyl phosphate. Acetyl-CoA + Orthophosphate <=> CoA + Acetyl phosphate (R00230, EC 2.3.1.8). Catalysed by phosphate acetyltransferase: pta (HGK82_15830).
2) Acetyl phosphate <=> Acetate. ATP + Acetate <=> ADP + Acetyl phosphate (R00315, EC 2.7.2.1). Catalysed by acetate kinase: HGK82_16090.

## Reaction sequence 2 (genes listed for only part of it)
1) Acetyl-CoA => Pyruvate. Reaction R01196 or R10866. No gene is listed for this step.
2) Pyruvate => Phosphoenolpyruvate. ATP + Pyruvate + Orthophosphate <=> AMP + Phosphoenolpyruvate + Diphosphate (R00206, EC 2.7.9.1). Catalysed by pyruvate, orthophosphate dikinase: HGK82_02360.
3) Phosphoenolpyruvate => Oxaloacetate. Reaction R00345. No gene is listed for this step.
- Alternative to steps 2-3: Pyruvate => Oxaloacetate. ATP + Pyruvate + HCO3- <=> ADP + Orthophosphate + Oxaloacetate (R00344, EC 6.4.1.1). Catalysed by pyruvate carboxylase: pyc (HGK82_10440).
4) Oxaloacetate => (S)-Malate. (S)-Malate + NAD+ <=> Oxaloacetate + NADH + H+ (R00342, EC 1.1.1.37). Catalysed by malate dehydrogenase: mdh (HGK82_11430).
5) (S)-Malate <=> Fumarate. (S)-Malate <=> Fumarate + H2O (R01082, EC 4.2.1.2). Catalysed by fumarate hydratase, class I: HGK82_04795; fumarate hydratase, class II: fumC (HGK82_18235).
6) Fumarate <=> Succinate. Quinone + Succinate <=> Hydroquinone + Fumarate (R02164, EC 1.3.5.1). Catalysed by succinate dehydrogenase flavoprotein subunit: HGK82_11315; succinate dehydrogenase iron-sulfur subunit: HGK82_11310; succinate dehydrogenase cytochrome b subunit: sdhC (HGK82_11325); succinate dehydrogenase membrane anchor subunit: sdhD (HGK82_11320).
7) Succinate => Succinyl-CoA. ATP + Succinate + CoA <=> ADP + Orthophosphate + Succinyl-CoA (R00405, EC 6.2.1.5). Catalysed by succinyl-CoA synthetase alpha subunit: sucD (HGK82_11420); succinyl-CoA synthetase beta subunit: sucC (HGK82_11425).
8) Succinyl-CoA => 2-Oxoglutarate. Reaction R01197. No gene is listed for this step.
9) 2-Oxoglutarate => Isocitrate. Isocitrate + NADP+ <=> 2-Oxoglutarate + CO2 + NADPH + H+ (R00267, EC 1.1.1.42). Catalysed by isocitrate dehydrogenase: HGK82_05945.
10) Isocitrate => cis-Aconitate. Isocitrate <=> cis-Aconitate + H2O (R01900, EC 4.2.1.3). Catalysed by aconitate hydratase: acnA (HGK82_12925).
11) cis-Aconitate => Citrate. Citrate <=> cis-Aconitate + H2O (R01325, EC 4.2.1.3). Catalysed by aconitate hydratase: acnA.
12) Citrate => (3S)-Citryl-CoA. Reaction R01322. No gene is listed for this step.
13) (3S)-Citryl-CoA => Oxaloacetate + Acetyl-CoA. Reaction R00354. No gene is listed for this step.

## Further reactions
- Acetyl-CoA => Malonyl-CoA. ATP + Acetyl-CoA + HCO3- <=> ADP + Orthophosphate + Malonyl-CoA (R00742, EC 6.4.1.2). Catalysed by acetyl-CoA carboxylase, biotin carboxylase subunit: accC (HGK82_04530); acetyl-CoA carboxylase carboxyl transferase subunit alpha: HGK82_11550; acetyl-CoA carboxylase carboxyl transferase subunit beta: HGK82_11920; acetyl-CoA carboxylase biotin carboxyl carrier protein: HGK82_04535.
- (S)-Methylmalonyl-CoA => (R)-Methylmalonyl-CoA. (R)-Methylmalonyl-CoA <=> (S)-Methylmalonyl-CoA (R02765, EC 5.1.99.1). Catalysed by methylmalonyl-CoA/ethylmalonyl-CoA epimerase: mce (HGK82_04105).
- (R)-Methylmalonyl-CoA <=> Succinyl-CoA (R00833, EC 5.4.99.2). Catalysed by methylmalonyl-CoA mutase: scpA (HGK82_05900).
- Acetoacetyl-CoA => Acetyl-CoA. 2 Acetyl-CoA <=> CoA + Acetoacetyl-CoA (R00238, EC 2.3.1.9). Catalysed by acetyl-CoA C-acetyltransferase: HGK82_06820, HGK82_10385, HGK82_18660, HGK82_22910.
- 10-Formyltetrahydrofolate => 5,10-Methenyltetrahydrofolate. 5,10-Methenyltetrahydrofolate + H2O <=> 10-Formyltetrahydrofolate + H+ (R01655, EC 3.5.4.9). Catalysed by methylenetetrahydrofolate dehydrogenase (NADP+) / methenyltetrahydrofolate cyclohydrolase: folD (HGK82_22580).
- 5,10-Methenyltetrahydrofolate => 5,10-Methylenetetrahydrofolate. 5,10-Methylenetetrahydrofolate + NADP+ <=> 5,10-Methenyltetrahydrofolate + NADPH (R01220, EC 1.5.1.5). Catalysed by methylenetetrahydrofolate dehydrogenase (NADP+) / methenyltetrahydrofolate cyclohydrolase: folD.
- 5,10-Methylenetetrahydrofolate => 5-Methyltetrahydrofolate. 5-Methyltetrahydrofolate + NAD+ <=> 5,10-Methylenetetrahydrofolate + NADH + H+ (R07168, EC 1.5.1.54). Catalysed by methylenetetrahydrofolate reductase (NADH): metF (HGK82_07700).
- Acetate => Acetyl-CoA. ATP + Acetate + CoA <=> AMP + Diphosphate + Acetyl-CoA (R00235, EC 6.2.1.1). Catalysed by acetyl-CoA synthetase: acs (HGK82_10580), HGK82_18670.

Name of this pathway: Carbon fixation pathways in prokaryotes - Ochrobactrum sp. MT180101
KEGG pathway ocr00720
Class: Metabolism > Energy metabolism

Carbon fixation is an important pathway for autotrophs living in various environments. Plants and cyanobacteria fix CO2 as organic compounds using solar energy mainly by the reductive pentose phosphate cycle (also called Calvin cycle, Calvin-Benson cycle, or Calvin-Benson-Bassham cycle). There are, at least, five additional carbon fixation pathways known to exist in autotrophic bacteria and archaea, which differ in reducing compounds, energy source, and oxygen sensitivity of enzymes. (i) The reductive citric acid cycle (Arnon-Buchanan cycle) is found in microaerophiles and anaerobes, such as green sulfur bacteria. In one complete turn of this cycle, four molecules of CO2 are fixed by the enzymes that are sensitive to oxygen, resulting in the production of one molecule of oxaloacetate, which is itself an intermediate of the cycle. (ii) The reductive acetyl-CoA pathway (Wood-Ljungdahl pathway) is found in strictly anaerobic bacteria and archaea (Proteobacteria, Planctomycetes, Spirochaetes, and Euryarchaeota), some of which are methane-forming. A bifunctional enzyme, carbon monoxide dehydrogenase/acetyl-CoA synthase, catalyzes the reactions from CO2 to CO and from CO2 to a methyl group, and then to generate acetyl-CoA. (iii) The 3-hydroxypropionate bicycle is found in some green non-sulphur bacteria of the family Chloroflexaceae. In one complete turn of this bicycle, three molecules of bicarbonate are converted into one molecule of pyruvate. In addition, this bicycle provides the secondary benefit of useful intermediates for biosynthesis: acetyl-CoA, glyoxylate, and succinyl-CoA. (iv) The hydroxypropionate-hydroxybutyrate cycle is found in aerobic Crenarchaeota, Acidianus, Metallosphaera, and Sulfolobales. Some of the intermediates and the carboxylation reactions are the same as in the 3-hydroxypropionate bicycle. One complete turn of this cycle generates two molecules of acetyl-CoA, one of which is reutilized in the the cycle and the other is removed for cell material biosynthesis. (v) The dicarboxylate-hydroxybutyrate cycle was named after its intermediates: succinate (a kind of dicarboxylate) and hydroxybutyrate. This cycle has been found only in Ignicoccus hospitals, a strictly anaerobic hyperthermophilic archaea. Recent genome study suggests that this cycle may exist in Desulfurococcales (to which Ignicoccus belongs) and Thermoproteales (a taxon close to the origin of archaea). The first half of the cycle, from acetyl-CoA to succinate-CoA, corresponds to the reductive citric acid cycle and the latter half of the cycle, from succinate-CoA to two molecules of acetyl-CoA, corresponds to the hydroxypropionate-hydroxybutyrate cycle.

## Modules complete in this genome
- Phosphate acetyltransferase-acetate kinase pathway, acetyl-CoA => acetate (M00579)
